# C5-Branched dibasic acid metabolism - Pseudomonas cannabina pv. alisalensis
KEGG pathway pcab00660
Organism: Pseudomonas cannabina pv. alisalensis (Prokaryotes > Bacteria > other Gammaproteobacteria > Pseudomonas)
The steps and any description are KEGG's general ones. This genome's genes are matched to them by orthology.
Class: Metabolism > Carbohydrate metabolism

Isoleucine biosynthesis, pyruvate => 2-oxobutanoate (module M00535, partly present):
(1) Pyruvate => (R)-2-Methylmalate. Reaction R07399. No gene is listed for this step.
(2) (R)-2-Methylmalate <=> 2-Methylmaleate. (R)-2-Methylmalate <=> 2-Methylmaleate + H2O (R03896, EC 4.2.1.35). Catalysed by 3-isopropylmalate/(R)-2-methylmalate dehydratase large subunit: leuC (JGS08_16960); 3-isopropylmalate/(R)-2-methylmalate dehydratase small subunit: leuD (JGS08_16955).
(3) 2-Methylmaleate <=> D-erythro-3-Methylmalate. 2-Methylmaleate + H2O <=> D-erythro-3-Methylmalate (R03898, EC 4.2.1.35). Catalysed by 3-isopropylmalate/(R)-2-methylmalate dehydratase large subunit: leuC; 3-isopropylmalate/(R)-2-methylmalate dehydratase small subunit: leuD.
(4) D-erythro-3-Methylmalate <=> 2-Oxobutanoate. 2-Oxobutanoate + CO2 + NADH + H+ <=> D-erythro-3-Methylmalate + NAD+ (R00994, EC 1.1.1.85). Catalysed by 3-isopropylmalate dehydrogenase: leuB (JGS08_16950).

Further reactions:
Pyruvate => (S)-2-Acetolactate. (S)-2-Acetolactate + CO2 <=> 2 Pyruvate (R00226, EC 2.2.1.6). Catalysed by acetolactate synthase I/II/III large subunit: JGS08_04490; acetolactate synthase I/III small subunit: ilvN (JGS08_04495).
Itaconate <=> Itaconyl-CoA. ATP + Itaconate + CoA <=> ADP + Orthophosphate + Itaconyl-CoA (R02404, EC 6.2.1.5). Catalysed by succinyl-CoA synthetase alpha subunit: sucD (JGS08_16810); succinyl-CoA synthetase beta subunit: sucC (JGS08_16815).

Compounds on the reference map, across all species:
Pyruvate; Acetyl-CoA; L-Glutamate; 2-Oxoglutarate; Acetate; Glyoxylate; Propanoyl-CoA; 2-Oxobutanoate; cis-Aconitate; Itaconate; Itaconyl-CoA; 4-Methylene-L-glutamate; (R)-Acetoin; (3S)-Citramalyl-CoA; 4-Methylene-L-glutamine; Mesaconate; 2-Methylmaleate; trans-Aconitate; (R)-2-Methylmalate; (S)-2-Methylmalate; 2-Hydroxyglutarate; Propanoyl phosphate; L-threo-3-Methylaspartate; (S)-2-Acetolactate; L-erythro-3-Methylmalyl-CoA; 2-Methylfumaryl-CoA; L-threo-3-Methylmalate; Methyloxaloacetate; D-threo-3-Methylmalate; D-erythro-3-Methylmalate; Parapyruvate; 4-Hydroxy-4-methylglutamate; 4-Methylene-2-oxoglutarate; 4-Methyl-L-glutamate; 2-Hydroxyparaconate

Related pathways:
Glycolysis / Gluconeogenesis; Citrate cycle (TCA cycle); Alanine, aspartate and glutamate metabolism; Valine, leucine and isoleucine biosynthesis; Pyruvate metabolism; Propanoate metabolism; Nicotinate and nicotinamide metabolism
